One subsystem of YL32 (AGStecher/OMM12-Resource), a genome-scale metabolic model of Enterocloster clostridioformis: 8 reactions and 8 genes.

1. hydrogen-carbonate:L-glutamine amido-ligase (ADP-forming, carbamate-phosphorylating), EC 6.3.5.5, 2.7.2.9
   H2O + 2 ATP + L-Glutamine + H2CO3 → Phosphate + 2 H+ + 2 ADP + L-Glutamate + Carbamoylphosphate  (cytosol)
   Genes: QQR02300_1 and QQR02301_1
   KEGG R00575; MetaNetX MNXR96485

2. Carbamoyl-phosphate:L-aspartate carbamoyltransferase, EC 2.1.3.2
   Carbamoylphosphate + L-Aspartate ⇌ Phosphate + H+ + N-Carbamoyl-L-aspartate  (cytosol)
   Genes: QQR00392_1
   KEGG R01397; MetaNetX MNXR96080

3. (S)-Dihydroorotate amidohydrolase, EC 3.5.2.3
   H2O + S-Dihydroorotate ⇌ H+ + N-Carbamoyl-L-aspartate  (cytosol)
   Genes: QQR00754_1 or QQR03519_1
   KEGG R01993; MetaNetX MNXR97428

4. rxn07456, EC 6.3.5.5, 2.7.2.9
   2 ATP + NH3 + H2CO3 → Phosphate + 2 H+ + 2 ADP + Carbamoylphosphate  (cytosol)
   Genes: QQR02300_1 and QQR02301_1
   KEGG R07641; MetaNetX MNXR96486

5. (S)-dihydroorotate:quinone oxidoreductase, EC 1.3.98.1, 1.3.3.1
   S-Dihydroorotate + Ubiquinone-8 → Orotate + Ubiquinol-8  (cytosol)
   Genes: QQR01538_1

6. Orotidine-5'-phosphate:diphosphate phospho-alpha-D-ribosyl-transferase, EC 2.4.2.10
   PRPP + Orotate → PPi + H+ + Orotidylic acid  (cytosol)
   Genes: QQR01537_1
   KEGG R01870; MetaNetX MNXR102231

7. orotidine-5'-phosphate carboxy-lyase (UMP-forming), EC 4.1.1.23
   H+ + Orotidylic acid → CO2 + UMP  (cytosol)
   Genes: QQR01540_1
   KEGG R00965; MetaNetX MNXR102190

8. 5-fluorouridine monophosphate:diphosphate phospho-alpha-D-ribosyl-transferase, EC 2.4.2.10
   PRPP + 5-FU → PPi + 5-Fluorouridine monophosphate  (cytosol)
   Genes: QQR01537_1
   KEGG R08231; MetaNetX MNXR95071

Subsystem: UMP biosynthesis I